MapMan bin: Protein homeostasis > ubiquitin-proteasome system > ubiquitin-fold protein conjugation > Cullin-based ubiquitylation complexes > CUL3-BTB E3 ubiquitin ligase complexes > BTB/POZ substrate adaptor activities > substrate adaptor (NCL/NCH)
Species: Zea mays
Database: MapMan bin assignment (MapMan store resource 537)
Identifier: 19.2.2.8.2.2.9
Parent bin: Protein homeostasis > ubiquitin-proteasome system > ubiquitin-fold protein conjugation > Cullin-based ubiquitylation complexes > CUL3-BTB E3 ubiquitin ligase complexes > BTB/POZ substrate adaptor activities

Genes assigned to this bin (1):
- LOC100285938 (uncharacterized LOC100285938)
